Organism: Streptococcus suis BM407. Proteins placed by automatic annotation (unreviewed entries).

Sub-pathway: glycine from L-serine
Step 1 of 1: glycine hydroxymethyltransferase (EC 2.1.2.1). Genes: glyA (SSUBM407_1041, A0A0H3N4B0)
  (6R)-5,10-methylene-5,6,7,8-tetrahydrofolate + glycine + H2O = (6S)-5,6,7,8-tetrahydrofolate + L-serine [RHEA:15481]

Pathway: glycine biosynthesis (amino-acid biosynthesis) in Streptococcus suis BM407.
